Dimethylallyl diphosphate biosynthesis in Seleniivibrio woodruffii

Class: Isoprenoid biosynthesis. Proteins placed by automatic annotation (unreviewed entries).

Sub-pathway: dimethylallyl diphosphate from (2E)-4-hydroxy-3-methylbutenyl diphosphate
Step 1 of 1: 4-hydroxy-3-methylbut-2-enyl diphosphate reductase (EC 1.17.7.4). Genes: ispH (C8D98_0336, A0A4R1KCQ3)
  dimethylallyl diphosphate + 2 oxidized [2Fe-2S]-[ferredoxin] + H2O = (2E)-4-hydroxy-3-methylbut-2-enyl diphosphate + 2 reduced [2Fe-2S]-[ferredoxin] + 2 H(+) [RHEA:24825]
  isopentenyl diphosphate + 2 oxidized [2Fe-2S]-[ferredoxin] + H2O = (2E)-4-hydroxy-3-methylbut-2-enyl diphosphate + 2 reduced [2Fe-2S]-[ferredoxin] + 2 H(+) [RHEA:24488]
